L-histidine biosynthesis in Desulfosporosinus youngiae DSM 17734

Class: Amino-acid biosynthesis. Proteins placed by automatic annotation (unreviewed entries).

Sub-pathway: L-histidine from 5-phospho-alpha-D-ribose 1-diphosphate
Step 1 of 9: ATP phosphoribosyltransferase (EC 2.4.2.17). Genes: hisG (DesyoDRAFT_0660, H5XS86)
  1-(5-phospho-beta-D-ribosyl)-ATP + diphosphate = 5-phospho-alpha-D-ribose 1-diphosphate + ATP [RHEA:18473]
Step 3 of 9: phosphoribosyl-AMP cyclohydrolase (EC 3.5.4.19); phosphoribosyl-ATP diphosphatase (EC 3.6.1.31). Genes: hisI (DesyoDRAFT_0667, H5XS93)
  1-(5-phospho-beta-D-ribosyl)-5'-AMP + H2O = 1-(5-phospho-beta-D-ribosyl)-5-[(5-phospho-beta-D-ribosylamino)methylideneamino]imidazole-4-carboxamide [RHEA:20049]
  1-(5-phospho-beta-D-ribosyl)-ATP + H2O = 1-(5-phospho-beta-D-ribosyl)-5'-AMP + diphosphate + H(+) [RHEA:22828]
Step 4 of 9: 1-(5-phosphoribosyl)-5-[(5-phosphoribosylamino)methylideneamino]imidazole-4-carboxamide isomerase (EC 5.3.1.16). Genes: hisA (DesyoDRAFT_0665, H5XS91)
  1-(5-phospho-beta-D-ribosyl)-5-[(5-phospho-beta-D-ribosylamino)methylideneamino]imidazole-4-carboxamide = 5-[(5-phospho-1-deoxy-D-ribulos-1-ylimino)methylamino]-1-(5-phospho-beta-D-ribosyl)imidazole-4-carboxamide [RHEA:15469]
Step 5 of 9: imidazole glycerol-phosphate synthase (EC 4.3.2.10). Genes: hisF (DesyoDRAFT_0666, H5XS92)
  5-[(5-phospho-1-deoxy-D-ribulos-1-ylimino)methylamino]-1-(5-phospho-beta-D-ribosyl)imidazole-4-carboxamide + L-glutamine = D-erythro-1-(imidazol-4-yl)glycerol 3-phosphate + 5-amino-1-(5-phospho-beta-D-ribosyl)imidazole-4-carboxamide + L-glutamate + H(+) [RHEA:24793]
Step 5 of 9: imidazole glycerol-phosphate synthase (EC 4.3.2.10); glutaminase (EC 3.5.1.2). Genes: hisH (DesyoDRAFT_0664, H5XS90)
  5-[(5-phospho-1-deoxy-D-ribulos-1-ylimino)methylamino]-1-(5-phospho-beta-D-ribosyl)imidazole-4-carboxamide + L-glutamine = D-erythro-1-(imidazol-4-yl)glycerol 3-phosphate + 5-amino-1-(5-phospho-beta-D-ribosyl)imidazole-4-carboxamide + L-glutamate + H(+) [RHEA:24793]
  L-glutamine + H2O = L-glutamate + NH4(+) [RHEA:15889]
Step 6 of 9: imidazoleglycerol-phosphate dehydratase (EC 4.2.1.19). Genes: hisB (DesyoDRAFT_0663, H5XS89)
  D-erythro-1-(imidazol-4-yl)glycerol 3-phosphate = 3-(imidazol-4-yl)-2-oxopropyl phosphate + H2O [RHEA:11040]
Step 7 of 9: histidinol-phosphate transaminase (EC 2.6.1.9). Genes: hisC (DesyoDRAFT_0662, H5XS88), hisC (DesyoDRAFT_3990, H5Y623)
  L-histidinol phosphate + 2-oxoglutarate = 3-(imidazol-4-yl)-2-oxopropyl phosphate + L-glutamate [RHEA:23744]
Step 8 of 9: histidinol-phosphatase (EC 3.1.3.15). Genes: DesyoDRAFT_4616 (H5XYL4)
  L-histidinol phosphate + H2O = L-histidinol + phosphate [RHEA:14465]
Step 9 of 9: histidinol dehydrogenase (EC 1.1.1.23). Genes: hisD (DesyoDRAFT_0661, H5XS87)
  L-histidinol + 2 NAD(+) + H2O = L-histidine + 2 NADH + 3 H(+) [RHEA:20641]

Not placed at a step:
Other members. Genes: hisZ (DesyoDRAFT_0648, H5Y1S5)
